XMP biosynthesis via de novo pathway in Helicobacter pullorum MIT 98-5489

Class: Purine metabolism. Proteins placed by automatic annotation (unreviewed entries).

Sub-pathway: XMP from IMP
Step 1 of 1: IMP dehydrogenase (EC 1.1.1.205). Genes: guaB (HPMG_00337, C5EYB0)
  IMP + NAD(+) + H2O = XMP + NADH + H(+) [RHEA:11708]
